EMBL GEMs Rubellimicrobium mesophilum DSM 19309: Transport
Organism: Rubellimicrobium mesophilum DSM 19309
67 reactions and 77 genes.
The model file names no subsystems; reactions are grouped by the subsystem or pathway that their identifiers have in BiGG, VMH, KEGG or MetaCyc, so a group may be only a fragment of its pathway.

1. 2 Phosphoglycolate transport inout via proton symport (2PGLYCt6)
   H+ [extracellular space] + 2-Phosphoglycolate [extracellular space] <=> 2-Phosphoglycolate [cytosol] + H+ [cytosol]

2. 3  AMP transport inout via proton symport (3AMPt6)
   3'-AMP [extracellular space] + H+ [extracellular space] <=> H+ [cytosol] + 3'-AMP [cytosol]

3. 3  CMP transport in via proton symport (3CMPt6)
   3'-cmp [extracellular space] + H+ [extracellular space] <=> H+ [cytosol] + 3'-cmp [cytosol]

4. Guanosine 3  phsophate transport inout via proton symport (3GMPt6)
   3'-GMP [extracellular space] + H+ [extracellular space] <=> H+ [cytosol] + 3'-GMP [cytosol]

5. 3  UMP transport in via proton symport (3UMPt6)
   3'-UMP [extracellular space] + H+ [extracellular space] <=> H+ [cytosol] + 3'-UMP [cytosol]

6. 5 Methylthio D ribose transport inout via proton symport (5MTRt2)
   5-Methylthio-D-ribose [extracellular space] + H+ [extracellular space] <=> 5-Methylthio-D-ribose [cytosol] + H+ [cytosol]

7. N-Acetyl-D-glucosamine transport via PEP:Pyr PTS (ACGApts)
   Phosphoenolpyruvate [cytosol] + N-Acetyl-D-glucosamine [extracellular space] => N-Acetyl-D-glucosamine 6-phosphate [cytosol] + Pyruvate [cytosol]

8. R R  butanediol transport (BTDt_RR)
   R R 2 3 Butanediol [cytosol] <=> R R 2 3 Butanediol [extracellular space]

9. Cadmium transport out via ABC system (CD2abc1), EC 3.6.3.46
   ATP [cytosol] + Cadmium [cytosol] + H2O [cytosol] => ADP [cytosol] + H+ [cytosol] + Phosphate [cytosol] + Cadmium [extracellular space]
   Genes: WP_051521607.1

10. Chromate transport out via proton antiport (CRO4t3)
   H+ [extracellular space] + Chromate [cytosol] => H+ [cytosol] + Chromate [extracellular space]
   Genes: WP_037281237.1

11. Copper export via ATPase (Cut1), EC 3.6.3.4
   ATP [cytosol] + Cu2+ [cytosol] + H2O [cytosol] => ADP [cytosol] + H+ [cytosol] + Phosphate [cytosol] + Cu2+ [extracellular space]
   Genes: WP_082484083.1

12. D-alanine transport via proton symport (DALAt2r)
   D-Alanine [extracellular space] + H+ [extracellular space] <=> D-Alanine [cytosol] + H+ [cytosol]
   Genes: WP_051521381.1

13. Dextrin transport in via proton symport (DEXTRINt2)
   H+ [extracellular space] + Dextrin [extracellular space] => H+ [cytosol] + Dextrin [cytosol]

14. Dipeptide transport via ABC system  cgly (DIPEPabc15)
   ATP [cytosol] + H2O [cytosol] + Cys-Gly [extracellular space] => ADP [cytosol] + Cys-Gly [cytosol] + H+ [cytosol] + Phosphate [cytosol]
   Genes: WP_037279469.1 and WP_037279471.1 and WP_037281493.1 and WP_037281494.1

15. D-serine transport via proton symport (DSERt2)
   H+ [extracellular space] + D-Serine [extracellular space] <=> H+ [cytosol] + D-Serine [cytosol]
   Genes: WP_051521381.1

16. 1-deoxy-d-xyluose transport (DXYLUDtex)
   1-deoxy-D-xylulose [extracellular space] <=> 1-deoxy-D-xylulose [periplasm]

17. Iron (II) transport via ABC system (FE2abc)
   ATP [cytosol] + H2O [cytosol] + Fe2+ [extracellular space] => ADP [cytosol] + Fe2+ [cytosol] + H+ [cytosol] + Phosphate [cytosol]
   Genes: WP_037279189.1

18. D-fructose transport via PEP:Pyr PTS (FRUpts)
   Phosphoenolpyruvate [cytosol] + D-Fructose [extracellular space] => D-Fructose 1-phosphate [cytosol] + Pyruvate [cytosol]
   Genes: WP_037278458.1

19. Fumarate reversible transport via symport (FUMt2r)
   Fumarate [extracellular space] + H+ [extracellular space] <=> Fumarate [cytosol] + H+ [cytosol]

20. Glucose-6-phosphate transport via phosphate antiport (G6Pt6_2)
   2 Phosphate [cytosol] + D-Glucose 6-phosphate [extracellular space] => D-Glucose 6-phosphate [cytosol] + 2 Phosphate [extracellular space]

21. D-galactose transport via ABC system (GALabc), EC 3.6.3.17
   ATP [cytosol] + H2O [cytosol] + D-Galactose [extracellular space] => ADP [cytosol] + D-Galactose [cytosol] + H+ [cytosol] + Phosphate [cytosol]
   Genes: WP_037280037.1 or (WP_037280037.1 and WP_037280038.1 and WP_051521447.1)

22. D-galactonate transport via proton symport, reversible (GALCTNt2r)
   D-Galactonate [extracellular space] + H+ [extracellular space] <=> D-Galactonate [cytosol] + H+ [cytosol]

23. Galactitol transport via PEP:Pyr PTS (GALTpts)
   Phosphoenolpyruvate [cytosol] + Galactitol [extracellular space] => Galactitol 1-phosphate [cytosol] + Pyruvate [cytosol]

24. D-glucose transport via ABC system (GLCabc), EC 3.6.3.17
   ATP [cytosol] + H2O [cytosol] + D-Glucose [extracellular space] => ADP [cytosol] + D-Glucose [cytosol] + H+ [cytosol] + Phosphate [cytosol]
   Genes: WP_037281079.1 and WP_037281566.1 and WP_037281573.1

25. D-gluconate transport via proton symport, reversible (GLCNt2r)
   D-Gluconate [extracellular space] + H+ [extracellular space] <=> D-Gluconate [cytosol] + H+ [cytosol]

26. L-glutamate transport via ABC system (GLUabc), EC 3.6.3.21
   ATP [cytosol] + H2O [cytosol] + L-Glutamate [extracellular space] => ADP [cytosol] + L-Glutamate [cytosol] + H+ [cytosol] + Phosphate [cytosol]
   Genes: WP_037278724.1 and WP_037283462.1

27. Glycine transport via ABC system (GLYabcpp)
   ATP [cytosol] + H2O [cytosol] + Glycine [periplasm] => ADP [cytosol] + Glycine [cytosol] + H+ [cytosol] + Phosphate [cytosol]
   Genes: WP_037279121.1 and WP_037279122.1 and WP_037279125.1 and WP_037280284.1 and WP_082483400.1

28. Glycine betaine transport via ABC system (GLYBabc)
   ATP [cytosol] + H2O [cytosol] + Glycine betaine [extracellular space] => ADP [cytosol] + Glycine betaine [cytosol] + H+ [cytosol] + Phosphate [cytosol]
   Genes: WP_037283999.1 and WP_037284005.1 and WP_082484574.1

29. Glycine betaine transport via proton symport, reversible (GLYBt2r)
   Glycine betaine [extracellular space] + H+ [extracellular space] <=> Glycine betaine [cytosol] + H+ [cytosol]

30. Mercury transport (HGt)
   Hg2+ [extracellular space] <=> Hg2+ [cytosol]

31. Inositol transport in via proton symport (INSTt2)
   H+ [extracellular space] + Myo-Inositol [extracellular space] <=> H+ [cytosol] + Myo-Inositol [cytosol]

32. L LACt3 (L_LACt3)
   L-Lactate [cytosol] + H+ [extracellular space] => H+ [cytosol] + L-Lactate [extracellular space]
   Genes: WP_051521323.1

33. L malate reversible transport via proton symport (MALt2r)
   H+ [extracellular space] + L-Malate [extracellular space] <=> H+ [cytosol] + L-Malate [cytosol]

34. Namalate symporter (MALt4)
   L-Malate [extracellular space] + Sodium [extracellular space] => L-Malate [cytosol] + Sodium [cytosol]

35. Maltose transport via ABC system (MALTabc), EC 3.6.3.19
   ATP [cytosol] + H2O [cytosol] + Maltose [extracellular space] => ADP [cytosol] + H+ [cytosol] + Maltose [cytosol] + Phosphate [cytosol]
   Genes: (WP_037277181.1 and WP_037277186.1 and WP_082484115.1) or (WP_037279423.1 and WP_037280234.1 and WP_051521396.1) or (WP_037281079.1 and WP_037281566.1 and WP_037281573.1)

36. MALTHPabc
   ATP [cytosol] + H2O [cytosol] + Maltoheptaose [extracellular space] => ADP [cytosol] + H+ [cytosol] + Maltoheptaose [cytosol] + Phosphate [cytosol]
   Genes: WP_037281079.1 and WP_037281566.1 and WP_037281573.1

37. Mannotetraose transport via ABC transporter (MANTTRabc)
   ATP [cytosol] + H2O [cytosol] + Mannotetraose [extracellular space] => ADP [cytosol] + H+ [cytosol] + Phosphate [cytosol] + Mannotetraose [cytosol]

38. Magnesium transport in/out via permease (no H+) (MGt5)
   Magnesium [extracellular space] => Magnesium [cytosol]
   Genes: WP_037284208.1

39. Manganese transport in via proton symport (MNt2)
   H+ [extracellular space] + Mn2+ [extracellular space] => H+ [cytosol] + Mn2+ [cytosol]
   Genes: WP_037282891.1

40. Nickel transport via ABC system (NIabc), EC 3.6.3.24
   ATP [cytosol] + H2O [cytosol] + Nickel [extracellular space] => ADP [cytosol] + H+ [cytosol] + Nickel [cytosol] + Phosphate [cytosol]

41. O-antigen unit (O5) translocase (OAO5t3pp)
   H+ [periplasm] + Undecaprenyl diphosphate galactose-rhamnose-mannose-abequose-acetyl [cytosol] => H+ [cytosol] + Undecaprenyl diphosphate galactose-rhamnose-mannose-abequose-acetyl [periplasm]

42. O-antigen unit (O5) translocase (OAO5t3ex)
   Undecaprenyl diphosphate galactose-rhamnose-mannose-abequose-acetyl [periplasm] => Undecaprenyl diphosphate galactose-rhamnose-mannose-abequose-acetyl [extracellular space]

43. Octadecanoate transport via proton symport (OCDCAt2pp)
   H+ [periplasm] + Octadecanoate (n-C18:0) [periplasm] => H+ [cytosol] + Octadecanoate (n-C18:0) [cytosol]
   Genes: WP_037281956.1

44. Octadecenoate transport via proton symport (OCDCEAt2pp)
   H+ [periplasm] + Octadecenoate (n-C18:1) [periplasm] => H+ [cytosol] + Octadecenoate (n-C18:1) [cytosol]
   Genes: WP_037281956.1

45. L phenylalanine reversible transport via proton symport (PHEt2r)
   H+ [extracellular space] + L-Phenylalanine [extracellular space] <=> H+ [cytosol] + L-Phenylalanine [cytosol]

46. Phosphate transport via ABC system (PIabc), EC 3.6.3.27
   ATP [cytosol] + H2O [cytosol] + Phosphate [extracellular space] => ADP [cytosol] + H+ [cytosol] + 2 Phosphate [cytosol]
   Genes: WP_051521019.1

47. L-proline transport via ABC system (PROabc)
   ATP [cytosol] + H2O [cytosol] + L-Proline [extracellular space] => ADP [cytosol] + H+ [cytosol] + Phosphate [cytosol] + L-Proline [cytosol]
   Genes: WP_037283999.1 and WP_037284005.1 and WP_082484574.1

48. Putrescine transport via ABC system (PTRCabc), EC 3.6.3.31
   ATP [cytosol] + H2O [cytosol] + Putrescine [extracellular space] => ADP [cytosol] + H+ [cytosol] + Phosphate [cytosol] + Putrescine [cytosol]
   Genes: (WP_037278875.1 and WP_037278948.1 and WP_037283454.1 and WP_037283458.1) or (WP_037278875.1 and WP_037279171.1 and WP_037279359.1 and WP_051521382.1) or (WP_037278967.1 and WP_037278969.1 and WP_037278971.1 and WP_037278974.1) or (WP_037279169.1 and WP_037283454.1 and WP_037283457.1 and WP_051521075.1)

49. Agmatine/putrescine antiporter (periplasm) (AGMPTRCtpp)
   Putrescine [cytosol] + Agmatine [periplasm] <=> Agmatine [cytosol] + Putrescine [periplasm]

50. Raffinose transport in via proton symport (RAFFINt2)
   H+ [extracellular space] + Raffinose [extracellular space] => H+ [cytosol] + Raffinose [cytosol]

51. D-ribose transport via ABC system (RIBabc), EC 3.6.3.17
   ATP [cytosol] + H2O [cytosol] + D-Ribose [extracellular space] => ADP [cytosol] + H+ [cytosol] + Phosphate [cytosol] + D-Ribose [cytosol]
   Genes: (WP_037279675.1 and WP_037280038.1 and WP_037282119.1) or (WP_037281079.1 and WP_037281566.1 and WP_037281573.1)

52. Nicotinamide riboside transport into periplasm (RNAMtex)
   N Ribosylnicotinamide C11H15N2O5 [extracellular space] => N Ribosylnicotinamide C11H15N2O5 [periplasm]

53. Nicotinamide riboside transport (RNAMtpp)
   N Ribosylnicotinamide C11H15N2O5 [periplasm] => N Ribosylnicotinamide C11H15N2O5 [cytosol]

54. L-serine transport via ABC system (periplasm) (SERabcpp)
   ATP [cytosol] + H2O [cytosol] + L-Serine [periplasm] => ADP [cytosol] + H+ [cytosol] + Phosphate [cytosol] + L-Serine [cytosol]
   Genes: WP_037279121.1 and WP_037279122.1 and WP_037279125.1 and WP_037280284.1 and WP_082483400.1

55. L serine reversible transport via proton symport (SERt2r)
   H+ [extracellular space] + L-Serine [extracellular space] <=> H+ [cytosol] + L-Serine [cytosol]
   Genes: WP_051521381.1

56. Sulfate transport in via proton symport (SO4t2)
   H+ [extracellular space] + Sulfate [extracellular space] => H+ [cytosol] + Sulfate [cytosol]
   Genes: WP_051521322.1

57. Spermidine transport via ABC system (SPMDabc), EC 3.6.3.31
   ATP [cytosol] + H2O [cytosol] + Spermidine [extracellular space] => ADP [cytosol] + H+ [cytosol] + Phosphate [cytosol] + Spermidine [cytosol]
   Genes: (WP_037278875.1 and WP_037278948.1 and WP_037283454.1 and WP_037283458.1) or (WP_037278875.1 and WP_037279171.1 and WP_037279359.1 and WP_051521382.1) or (WP_037278967.1 and WP_037278969.1 and WP_037278971.1 and WP_037278974.1)

58. Sulfur diffusion (St)
   Sulfur [extracellular space] <=> Sulfur [cytosol]
   Genes: none (spontaneous)

59. Sucrose transport via PEP:Pyr PTS (SUCpts)
   Phosphoenolpyruvate [cytosol] + Sucrose [extracellular space] => Pyruvate [cytosol] + Sucrose 6-phosphate [cytosol]

60. Sucrose ABC transporter (periplasm) (SUCRabcpp_syn)
   ATP [cytosol] + H2O [cytosol] + Sucrose [periplasm] => ADP [cytosol] + H+ [cytosol] + Phosphate [cytosol] + Sucrose [cytosol]
   Genes: WP_037277183.1 and WP_037279944.1 and WP_037280249.1 and WP_051521190.1

61. Tartrate/succinate antiporter (TARTRt7)
   Succinate [cytosol] + L-tartrate [extracellular space] <=> L-tartrate [cytosol] + Succinate [extracellular space]
   Genes: WP_037279264.1

62. Taurine transport via ABC system (TAURabc), EC 3.6.3.36
   ATP [cytosol] + H2O [cytosol] + Taurine [extracellular space] => ADP [cytosol] + H+ [cytosol] + Phosphate [cytosol] + Taurine [cytosol]
   Genes: WP_037277702.1 and WP_037278145.1 and WP_037278146.1

63. Thiamine transport via ABC system (THMabc)
   ATP [cytosol] + H2O [cytosol] + Thiamin [extracellular space] => ADP [cytosol] + H+ [cytosol] + Phosphate [cytosol] + Thiamin [cytosol]
   Genes: WP_037278022.1 and WP_037278024.1 and WP_037278025.1

64. Trehalose  transport via ABC system (TREabc)
   ATP [cytosol] + H2O [cytosol] + Trehalose [extracellular space] => ADP [cytosol] + H+ [cytosol] + Phosphate [cytosol] + Trehalose [cytosol]
   Genes: WP_037281079.1 and WP_037281566.1 and WP_037281573.1

65. Uracil transport in via proton symport (URAt2)
   H+ [extracellular space] + Uracil [extracellular space] => H+ [cytosol] + Uracil [cytosol]
   Genes: WP_037277543.1

66. Xanthine transport in via proton symport (XANt2)
   H+ [extracellular space] + Xanthine [extracellular space] => H+ [cytosol] + Xanthine [cytosol]
   Genes: WP_051521152.1

67. D-xylose transport via ABC system (XYLabc)
   ATP [cytosol] + H2O [cytosol] + D-Xylose [extracellular space] => ADP [cytosol] + H+ [cytosol] + Phosphate [cytosol] + D-Xylose [cytosol]
   Genes: (WP_037279440.1 and WP_051521146.1 and WP_051521447.1) or (WP_037281079.1 and WP_037281566.1 and WP_037281573.1) or (WP_037282686.1 and WP_037283036.1 and WP_082484590.1) or (WP_037277735.1 and WP_037278871.1 and WP_082483934.1 and WP_082484133.1 and WP_082484292.1)

Genes: WP_051521607.1, WP_037281237.1, WP_082484083.1, WP_051521381.1, WP_037279469.1, WP_037279471.1, WP_037281493.1, WP_037281494.1, WP_037279189.1, WP_037278458.1, WP_037280037.1, WP_037280038.1, WP_051521447.1, WP_037281079.1, WP_037281566.1, WP_037281573.1, WP_037278724.1, WP_037283462.1, WP_037279121.1, WP_037279122.1, WP_037279125.1, WP_037280284.1, WP_082483400.1, WP_037283999.1, WP_037284005.1, WP_082484574.1, WP_051521323.1, WP_037277181.1, WP_037277186.1, WP_082484115.1, WP_037279423.1, WP_037280234.1, WP_051521396.1, WP_037284208.1, WP_037282891.1, WP_037281956.1, WP_051521019.1, WP_037278875.1, WP_037278948.1, WP_037283454.1, WP_037283458.1, WP_037279171.1, WP_037279359.1, WP_051521382.1, WP_037278967.1, WP_037278969.1, WP_037278971.1, WP_037278974.1, WP_037279169.1, WP_037283457.1, WP_051521075.1, WP_037279675.1, WP_037282119.1, WP_051521322.1, WP_037277183.1, WP_037279944.1, WP_037280249.1, WP_051521190.1, WP_037279264.1, WP_037277702.1, WP_037278145.1, WP_037278146.1, WP_037278022.1, WP_037278024.1, WP_037278025.1, WP_037277543.1, WP_051521152.1, WP_037279440.1, WP_051521146.1, WP_037282686.1, WP_037283036.1, WP_082484590.1, WP_037277735.1, WP_037278871.1, WP_082483934.1, WP_082484133.1, WP_082484292.1